D-alanine biosynthesis in Faecalibacillus faecis

Class: Amino-acid biosynthesis. Proteins placed by automatic annotation (unreviewed entries).

Sub-pathway: D-alanine from L-alanine
Step 1 of 1: alanine racemase (EC 5.1.1.1). Genes: alr (C7U55_09760, A0A2T3FVX1)
  L-alanine = D-alanine [RHEA:20249]
